# Solute transport > channels > copper cation channel (COPT)

Organism: Eragrostis curvula
Source: MapMan bin assignment (PLAZA 5.0)

Genes assigned to this bin (1):
- EJB05_52756

Identifier: 24.3.12
Parent bin: Solute transport > channels
